Amycolatopsis sp. EV170708-02-1

Carbohydrate-active enzymes of this genome, by CAZy family (locus or protein name [GenBank protein]).
Taxonomy ID: 2919322
Lineage: cellular organisms; Bacteria; Bacillati; Actinomycetota; Actinomycetes; Pseudonocardiales; Pseudonocardiaceae; Amycolatopsis; unclassified Amycolatopsis
Glycoside Hydrolases (GH) in 117 proteins; GlycosylTransferases (GT) in 68 proteins; Polysaccharide Lyases (PL) in 9 proteins; Carbohydrate Esterases (CE) in 8 proteins; Auxiliary Activitys (AA) in 3 proteins; Carbohydrate-Binding Modules (CBM) in 58 proteins

GH1
  MJQ72_24740 [UMO99735.1]
  MJQ72_41420 [UMP02744.1]
  MJQ72_06485 [UMP07363.1]
  MJQ72_13890 [UMP05842.1]
  MJQ72_06890 [UMP04560.1]
  MJQ72_08980 [UMP04947.1]
GH2
  MJQ72_10995 [UMP07396.1]
  MJQ72_18130 [UMP06608.1]
  MJQ72_06575 [UMP04503.1]
GH2+CBM35
  MJQ72_24075 [UMO99615.1]
GH2+CBM42+CBM42
  MJQ72_07165 [UMP04614.1]
GH3
  MJQ72_36860 [UMP01932.1]
  MJQ72_34735 [UMP01549.1]
  MJQ72_00340 [UMP03370.1]
  MJQ72_22600 [UMP07508.1]
  MJQ72_11645 [UMP05432.1]
  MJQ72_14890 [UMP06014.1]
  MJQ72_12445 [UMP05581.1]
GH3+CBM6
  MJQ72_00335 [UMP03369.1]
GH4
  MJQ72_35695 [UMP01719.1]
GH5
  MJQ72_01195 [UMP03532.1]
  MJQ72_08960 [UMP04944.1]
GH5+CBM2
  MJQ72_12450 [UMP05582.1]
GH6
  MJQ72_12345 [UMP05562.1]
  MJQ72_12475 [UMP05587.1]
GH8
  MJQ72_33060 [UMP01234.1]
GH9
  MJQ72_36330 [UMP01833.1]
GH10
  MJQ72_12420 [UMP05576.1]
GH12
  MJQ72_00330 [UMP03368.1]
GH13
  MJQ72_26790 [UMP00106.1]
  MJQ72_31485 [UMP00958.1]
  MJQ72_10805 [UMP05278.1]
GH15
  MJQ72_12360 (OtsB) [UMP05565.1]
  MJQ72_12855 (fragment) [UMP05658.1]
  MJQ72_12850 (fragment) [UMP05657.1]
GH15+CBM20
  MJQ72_22255 [UMO99293.1]
GH16
  MJQ72_01050 (NmvE) [UMP03505.1]
GH16+CBM13
  MJQ72_13880 [UMP05840.1]
GH16+CBM6
  MJQ72_41145 [UMP02694.1]
GH18
  MJQ72_02365 [UMP03749.1]
  MJQ72_00315 [UMP03365.1]
  MJQ72_43855 [UMP03185.1]
  MJQ72_36350 [UMP01836.1]
  MJQ72_04695 [UMP04161.1]
GH18+CBM12
  MJQ72_03300 [UMP03910.1]
GH20
  MJQ72_23855 [UMO99576.1]
  MJQ72_14415 [UMP05938.1]
GH20+CBM5
  MJQ72_30930 [UMP00861.1]
GH25
  MJQ72_43560 [UMP03131.1]
  MJQ72_43565 [UMP03132.1]
  MJQ72_14465 [UMP07428.1]
  MJQ72_17240 (fragment) [UMP06444.1]
GH27+CBM51
  MJQ72_01090 [UMP03511.1]
  MJQ72_16225 [UMP06259.1]
GH28
  MJQ72_15100 [UMP06056.1]
GH29
  MJQ72_13390 [UMP05757.1]
  MJQ72_10905 [UMP05297.1]
GH29+CBM32+CBM35+CBM35
  MJQ72_24015 [UMO99605.1]
GH30+CBM13
  MJQ72_13875 [UMP05839.1]
GH31
  MJQ72_24350 [UMO99662.1]
  MJQ72_00350 (YicI) [UMP03372.1]
GH33
  MJQ72_01960 [UMP03675.1]
GH35
  MJQ72_06800 [UMP04545.1]
GH36
  MJQ72_09975 [UMP05129.1]
GH39
  MJQ72_22245 [UMO99291.1]
  MJQ72_44060 [UMP03219.1]
GH43
  MJQ72_33555 [UMP01323.1]
  MJQ72_10050 [UMP05142.1]
GH43+CBM42
  MJQ72_06570 [UMP04502.1]
GH43+GH43
  MJQ72_20670 [UMP07077.1]
GH46
  MJQ72_32365 [UMP01108.1]
GH51
  MJQ72_06795 [UMP04544.1]
  MJQ72_06565 [UMP04501.1]
GH57
  MJQ72_18150 [UMP06612.1]
GH64
  MJQ72_12515 (fragment) [UMP05595.1]
GH65
  MJQ72_27185 [UMP00183.1]
GH75
  MJQ72_38840 [UMP02289.1]
GH76
  MJQ72_34920 [UMP01584.1]
  MJQ72_43080 [UMP03041.1]
GH84+CBM32
  MJQ72_11480 [UMP05402.1]
GH88
  MJQ72_32940 (fragment) [UMP01214.1]
  MJQ72_32945 (fragment) [UMP01215.1]
GH92
  MJQ72_17840 [UMP06551.1]
GH93
  MJQ72_38665 [UMP02257.1]
GH95
  MJQ72_23470 [UMO99512.1]
GH109
  MJQ72_11125 [UMP05338.1]
GH141
  MJQ72_07590 [UMP04693.1]
GH171
  MJQ72_11640 [UMP05431.1]
GH178
  MJQ72_02905 [UMP03841.1]
GH184
  MJQ72_35505 [UMP01685.1]
  MJQ72_05800 [UMP04362.1]
  MJQ72_28625 [UMP00439.1]
GHnc
  MJQ72_23870 [UMO99579.1]
  MJQ72_23185 [UMO99460.1]
  MJQ72_27100 [UMP00166.1]
  MJQ72_04610 [UMP04147.1]
  MJQ72_06205 [UMP04435.1]
  MJQ72_14740 [UMP05989.1]
  MJQ72_14700 [UMP05981.1]
  MJQ72_18490 [UMP06669.1]
  MJQ72_08355 [UMP04836.1]
GHnc+CBM50
  MJQ72_13120 [UMP05706.1]
GT1
  MJQ72_25530 [UMO99873.1]
  MJQ72_22400 [UMO99321.1]
  MJQ72_33955 [UMP01402.1]
  MJQ72_24970 [UMO99774.1]
  MJQ72_33950 [UMP01401.1]
  MJQ72_33805 [UMP01373.1]
  MJQ72_33035 [UMP01230.1]
  MJQ72_43275 [UMP03078.1]
  MJQ72_01900 [UMP03664.1]
  MJQ72_37010 [UMP01957.1]
  MJQ72_22565 [UMP07507.1]
  MJQ72_08500 [UMP04863.1]
  MJQ72_17085 [UMP06415.1]
GT2
  MJQ72_31255 [UMP00914.1]
  MJQ72_33745 [UMP01361.1]
  MJQ72_24790 [UMO99743.1]
  MJQ72_40570 [UMP02589.1]
  MJQ72_40605 [UMP02595.1]
  MJQ72_44085 [UMP03223.1]
  MJQ72_37795 [UMP02104.1]
  MJQ72_36475 [UMP01860.1]
  MJQ72_38745 [UMP02271.1]
  MJQ72_36490 [UMP01861.1]
  MJQ72_20165 [UMP06982.1]
  MJQ72_44100 [UMP07714.1]
  MJQ72_19300 [UMP06818.1]
  MJQ72_16550 [UMP06318.1]
  MJQ72_15485 [UMP06120.1]
  MJQ72_06455 [UMP04483.1]
  MJQ72_15145 [UMP06062.1]
  MJQ72_14150 [UMP05889.1]
  MJQ72_08305 [UMP04828.1]
GT2+GTnc
  MJQ72_36495 [UMP01862.1]
GT4
  MJQ72_27855 [UMP00303.1]
  MJQ72_34765 [UMP01555.1]
  MJQ72_36500 [UMP01863.1]
  MJQ72_40770 [UMP02624.1]
  MJQ72_39370 (MshA) [UMP02387.1]
  MJQ72_41235 [UMP02711.1]
  MJQ72_38785 [UMP02279.1]
  MJQ72_02895 [UMP03839.1]
  MJQ72_39085 [UMP02335.1]
  MJQ72_38825 [UMP02286.1]
  MJQ72_21390 [UMP07207.1]
  MJQ72_36480 [UMP07634.1]
  MJQ72_36485 [UMP07635.1]
  MJQ72_18125 [UMP06607.1]
GT20
  MJQ72_12365 [UMP05566.1]
GT28
  MJQ72_05400 (MurG) [UMP04286.1]
GT35
  MJQ72_17875 (GlgP) [UMP06558.1]
GT39
  MJQ72_14440 [UMP05943.1]
GT51
  MJQ72_29615 [UMP00619.1]
  MJQ72_42330 [UMP02910.1]
  MJQ72_44330 [UMP03264.1]
  MJQ72_42335 [UMP07687.1]
GT53
  MJQ72_32660 [UMP01164.1]
GT81
  MJQ72_36305 [UMP01829.1]
  MJQ72_02880 [UMP03836.1]
GT87
  MJQ72_34265 [UMP01460.1]
  MJQ72_36635 [UMP01889.1]
  MJQ72_36630 [UMP01888.1]
  MJQ72_13415 [UMP05762.1]
GT89
  MJQ72_42390 [UMP02921.1]
GT119
  MJQ72_05405 (FtsW) [UMP04287.1]
  MJQ72_41605 [UMP02776.1]
GTnc
  MJQ72_40520 [UMP02581.1]
PL1
  MJQ72_30435 [UMP00773.1]
PL6
  MJQ72_29750 [UMP00645.1]
  MJQ72_10910 [UMP05298.1]
PL8
  MJQ72_23380 [UMO99495.1]
PL10
  MJQ72_30430 [UMP00772.1]
PL12
  MJQ72_38800 [UMP02282.1]
PL31
  MJQ72_35405 [UMP01666.1]
PLnc
  MJQ72_43905 [UMP03194.1]
CE1
  MJQ72_14885 [UMP06013.1]
CE4
  MJQ72_33685 [UMP01349.1]
CE4+GT2
  MJQ72_03270 [UMP03905.1]
CE5
  MJQ72_25880 [UMO99936.1]
CE9
  MJQ72_43180 (NagA) [UMP07702.1]
CE14
  MJQ72_32425 [UMP01120.1]
  MJQ72_15065 (McA) [UMP06049.1]
  MJQ72_15460 (MshB) [UMP06117.1]
AA10
  MJQ72_34855 [UMP01572.1]
AA10+CBM12
  MJQ72_42995 [UMP03025.1]
AA10+CBM2
  MJQ72_12465 [UMP05585.1]
CBM2
  MJQ72_07395 [UMP04657.1]
  MJQ72_10930 [UMP05301.1]
CBM2+GH18
  MJQ72_17510 [UMP06490.1]
  MJQ72_10010 [UMP05135.1]
CBM2+GH48
  MJQ72_12455 [UMP05583.1]
CBM2+GH6
  MJQ72_06805 [UMP07366.1]
CBM2+PL31
  MJQ72_07400 [UMP04658.1]
CBM4+GH9+CBM2
  MJQ72_12470 [UMP05586.1]
CBM5+GH19
  MJQ72_37305 [UMP02012.1]
CBM6
  MJQ72_34385 [UMP01483.1]
CBM12
  MJQ72_34255 [UMP01458.1]
  MJQ72_22790 [UMO99390.1]
  MJQ72_10835 [UMP05284.1]
CBM13
  MJQ72_34060 [UMP01421.1]
  MJQ72_28325 [UMP00384.1]
  MJQ72_34710 [UMP01544.1]
  MJQ72_19395 [UMP06836.1]
  MJQ72_09210 [UMP04988.1]
  MJQ72_08765 [UMP04909.1]
CBM13+CBM13
  MJQ72_40455 (fragment) [UMP02569.1]
CBM13+GH55
  MJQ72_33205 [UMP01261.1]
CBM13+GH62
  MJQ72_00370 [UMP03376.1]
CBM16+GH18
  MJQ72_32845 [UMP01199.1]
  MJQ72_17505 [UMP06489.1]
CBM32
  MJQ72_34170 [UMP01441.1]
  MJQ72_34365 [UMP01480.1]
  MJQ72_41565 [UMP02770.1]
  MJQ72_08170 [UMP07374.1]
  MJQ72_17430 [UMP06476.1]
  MJQ72_08165 [UMP04801.1]
CBM32+CBM32+GH87
  MJQ72_17590 [UMP06504.1]
  MJQ72_11400 [UMP05390.1]
CBM32+GH92
  MJQ72_07705 [UMP04711.1]
CBM35
  MJQ72_02860 [UMP07325.1]
  MJQ72_11190 [UMP05349.1]
CBM35+GH5
  MJQ72_27095 [UMP00165.1]
CBM50+CBM50
  MJQ72_18745 [UMP06717.1]
CBM56+GH55
  MJQ72_07435 [UMP04664.1]